DUMP biosynthesis in Cercospora berteroae

Class: Pyrimidine metabolism. Proteins placed by automatic annotation (unreviewed entries).

Sub-pathway: dUMP from dCTP (dUTP route)
Step 2 of 2: dUTP diphosphatase (EC 3.6.1.23). Genes: CBER1_05615 (A0A2S6CFL4)
  dUTP + H2O = dUMP + diphosphate + H(+) [RHEA:10248]
